EMBL GEMs Mycoplasma pullorum B359 6: Cofactor and Prosthetic Group Biosynthesis
Organism: Mycoplasma pullorum B359 6
33 reactions and 11 genes.
The model file names no subsystems; reactions are grouped by the subsystem or pathway that their identifiers have in BiGG, VMH, KEGG or MetaCyc, so a group may be only a fragment of its pathway.

1. Dihydrofolate synthase, EC 6.3.2.17
   ATP + Dihydropteroate + L-Glutamate -> ADP + 7,8-Dihydrofolate + H+ + Phosphate  (cytosol)

2. Dihydrofolate reductase, EC 1.5.1.3
   7,8-Dihydrofolate + H+ + NADPH <-> NADP+ + 5,6,7,8-Tetrahydrofolate  (cytosol)

3. GTP cyclohydrolase I, EC 3.5.4.16
   GTP + H2O -> 2-Amino-4-hydroxy-6-(erythro-1,2,3-trihydroxypropyl)dihydropteridine triphosphate + Formate + H+  (cytosol)

4. Isopentenyl-diphosphate D-isomerase, EC 5.3.3.2
   Isopentenyl diphosphate <-> Dimethylallyl diphosphate  (cytosol)

5. Dimethylallyltranstransferase, EC 2.5.1.1
   Dimethylallyl diphosphate + Isopentenyl diphosphate -> Geranyl diphosphate + Diphosphate  (cytosol)

6. Geranyltranstransferase, EC 2.5.1.10
   Geranyl diphosphate + Isopentenyl diphosphate -> Farnesyl diphosphate + Diphosphate  (cytosol)

7. Octaprenyl pyrophosphate synthase, EC 2.5.1.90
   Farnesyl diphosphate + 5 Isopentenyl diphosphate -> All-trans-Octaprenyl diphosphate + 5 Diphosphate  (cytosol)

8. 1,4-dihydroxy-2-naphthoate octaprenyltransferase
   1,4-Dihydroxy-2-naphthoate + All-trans-Octaprenyl diphosphate -> 2-Demethylmenaquinone 8 + CO2 + H+ + Diphosphate  (cytosol)

9. S-adenosylmethione:2-demethylmenaquinone methyltransferase
   2-Demethylmenaquinone 8 + S-Adenosyl-L-methionine -> S-Adenosyl-L-homocysteine + H+ + Menaquinone 8  (cytosol)

10. NAD diphosphatase, EC 3.6.1.9
   H2O + NAD+ -> AMP + 2 H+ + NMN  (cytosol)
   Genes: WP_073372164.1

11. Nicotinamide-nucleotide adenylyltransferase, EC 2.7.7.18
   ATP + H+ + NMN -> NAD+ + Diphosphate  (cytosol)
   Genes: WP_073372525.1

12. Nicotinamide-nucleotide amidase, EC 3.5.1.42
   H2O + NMN -> Ammonium + Nicotinate D-ribonucleotide  (cytosol)

13. NAD synthase (nh3), EC 6.3.1.5
   ATP + Deamino-NAD+ + Ammonium -> AMP + H+ + NAD+ + Diphosphate  (cytosol)
   Genes: WP_073372340.1

14. Nicotinamidase, EC 3.5.1.19
   H2O + Nicotinamide -> Nicotinate + Ammonium  (cytosol)
   Genes: WP_073372590.1

15. Nicotinic acid mononucleotide pyrophosphorylase, EC 6.3.4.21
   ATP + H2O + Nicotinate + 5-Phospho-alpha-D-ribose 1-diphosphate -> ADP + Nicotinate D-ribonucleotide + Phosphate + Diphosphate  (cytosol)
   Genes: WP_073372263.1

16. Naphthoate synthase, EC 4.1.3.36
   O-Succinylbenzoyl-CoA -> CoA + 1,4-Dihydroxy-2-naphthoate  (cytosol)

17. Pantothenate kinase, EC 2.7.1.33
   ATP + (R)-Pantothenate -> D-4'-Phosphopantothenate + ADP + H+  (cytosol)

18. Phosphopantothenate-cysteine ligase, EC 6.3.2.5
   D-4'-Phosphopantothenate + CTP + L-Cysteine -> N-((R)-4-Phosphopantothenoyl)-L-cysteine + CMP + H+ + Diphosphate  (cytosol)
   Genes: WP_073372316.1

19. Phosphopantothenoylcysteine decarboxylase, EC 4.1.1.36
   N-((R)-4-Phosphopantothenoyl)-L-cysteine + H+ -> CO2 + Pantetheine 4'-phosphate  (cytosol)
   Genes: WP_073372316.1

20. Pantetheine-phosphate adenylyltransferase, EC 2.7.7.3
   ATP + H+ + Pantetheine 4'-phosphate -> Dephospho-CoA + Diphosphate  (cytosol)
   Genes: WP_073372490.1

21. Dephospho-CoA kinase, EC 2.7.1.24
   ATP + Dephospho-CoA -> ADP + CoA + H+  (cytosol)
   Genes: WP_073372201.1

22. Riboflavin kinase, EC 2.7.1.26
   ATP + Riboflavin -> ADP + FMN + H+  (cytosol)
   Genes: WP_073372436.1

23. FMN adenylyltransferase, EC 2.7.7.2
   ATP + FMN + H+ -> FAD + Diphosphate  (cytosol)
   Genes: WP_073372436.1

24. Thiamine kinase, EC 2.7.1.89
   ATP + Thiamin -> ADP + H+ + Thiamin monophosphate  (cytosol)

25. Thiamine-phosphate kinase, EC 2.7.4.16
   ATP + Thiamin monophosphate -> ADP + Thiamine diphosphate  (cytosol)

26. D-alanine transaminase
   D-Alanine + Pyridoxal 5'-phosphate -> Pyridoxamine 5'-phosphate + Pyruvate  (cytosol)
   Genes: WP_073372331.1

27. Hypothetical enyme, EC 3.1.3.74
   H2O + Pyridoxamine 5'-phosphate -> Phosphate + Pyridoxamine  (cytosol)

28. Pyridoxamine 5'-phosphate oxidase, EC 1.4.3.5
   H2O + O2 + Pyridoxamine 5'-phosphate -> Hydrogen peroxide + Ammonium + Pyridoxal 5'-phosphate  (cytosol)

29. Alanine transaminase
   L-Alanine + Pyridoxal 5'-phosphate -> Pyridoxamine 5'-phosphate + Pyruvate  (cytosol)
   Genes: WP_073372331.1

30. Pyridoxal 5-phosphate phosphatase, EC 3.1.3.74
   H2O + Pyridoxal 5'-phosphate -> Phosphate + Pyridoxal  (cytosol)
   Genes: C4M82_RS00720

31. Pyridoxal kinase, EC 2.7.1.35
   ATP + Pyridoxal -> ADP + H+ + Pyridoxal 5'-phosphate  (cytosol)

32. Pyridoxine 5-phosphate phosphatase, EC 3.1.3.74
   H2O + Pyridoxine 5'-phosphate -> Phosphate + Pyridoxine  (cytosol)
   Genes: C4M82_RS00720

33. Pyridoxine kinase, EC 2.7.1.35
   ATP + Pyridoxine -> ADP + H+ + Pyridoxine 5'-phosphate  (cytosol)